Ascorbate and aldarate metabolism - Bordetella pseudohinzii
KEGG pathway bpdz00053
Organism: Bordetella pseudohinzii (Prokaryotes > Bacteria > Betaproteobacteria > Bordetella)
Derived from the reference map by orthology, which does not show that the pathway is active here.
Class: Metabolism > Carbohydrate metabolism

Reactions
  UDP-glucose => UDP-glucuronate. UDP-glucose + H2O + 2 NAD+ <=> UDP-glucuronate + 2 NADH + 2 H+ (R00286, EC 1.1.1.22). Catalysed by UDPglucose 6-dehydrogenase: BBN53_00870.
  L-Gulonate <=> L-Gulono-1,4-lactone. L-Gulono-1,4-lactone + H2O <=> L-Gulonate (R02933, EC 3.1.1.17). Catalysed by gluconolactonase: BBN53_13470.
  D-Glucuronolactone <=> D-Glucarate. D-Glucuronolactone + NAD+ + 2 H2O <=> D-Glucarate + NADH + H+ (R02957, EC 1.2.1.3). Catalysed by aldehyde dehydrogenase (NAD+): BBN53_00255, BBN53_09670.
  2,5-Dioxopentanoate <=> 2-Oxoglutarate. 2,5-Dioxopentanoate + NADP+ + H2O <=> 2-Oxoglutarate + NADPH + H+ (R00264, EC 1.2.1.26, 1.2.1.3). Catalysed by aldehyde dehydrogenase (NAD+): BBN53_00255, BBN53_09670; 2,5-dioxopentanoate dehydrogenase: BBN53_13510.
  5-Dehydro-4-deoxy-D-glucarate <=> 2-Hydroxy-3-oxopropanoate + Pyruvate. 5-Dehydro-4-deoxy-D-glucarate <=> Pyruvate + 2-Hydroxy-3-oxopropanoate (R02754, EC 4.1.2.20). Catalysed by 2-dehydro-3-deoxyglucarate aldolase: BBN53_07815.
  2-Hydroxy-3-oxopropanoate + Pyruvate <=> 2-Dehydro-3-deoxy-D-glucarate (R03277, EC 4.1.2.20). Catalysed by 2-dehydro-3-deoxyglucarate aldolase: BBN53_07815.
  L-Lyxonate => 2-Dehydro-3-deoxy-L-arabinonate. L-Lyxonate <=> 2-Dehydro-3-deoxy-L-arabinonate + H2O (R12761, EC 4.2.1.176). Catalysed by L-lyxonate dehydratase: BBN53_13500.
  2-Dehydro-3-deoxy-L-arabinonate <=> 2,5-Dioxopentanoate. 2-Dehydro-3-deoxy-L-arabinonate <=> 2,5-Dioxopentanoate + H2O (R02278, EC 4.2.1.43). Catalysed by 2-keto-3-deoxy-L-arabinonate dehydratase: BBN53_13505.
